One subsystem of Path2Models BMID000000141464, a genome-scale metabolic model of Arabidopsis lyrata subsp. lyrata: 16 reactions and 35 genes.
The model assigns no subsystems; reactions are grouped by the KEGG pathway of their KEGG reaction, so a group may be only a fragment of its pathway. Arrows are two-way because the pipeline did not curate directions.

1. (S)-3-Hydroxybutanoyl-CoA hydro-lyase, EC 4.2.1.-, 4.2.1.116, 4.2.1.17, 4.2.1.55
   H2O + crotonoyl-CoA(4-) <=> (S)-3-hydroxybutanoyl-CoA(4-)  (intracellular)
   Genes: LOC9320679 or LOC9305530
   KEGG R03026

2. (S)-3-Hydroxybutanoyl-CoA:NAD+ oxidoreductase, EC 1.1.1.157, 1.1.1.211, 1.1.1.35
   H(+) + NADH(2-) + acetoacetyl-CoA(4-) <=> (S)-3-hydroxybutanoyl-CoA(4-) + NAD(+)  (intracellular)
   Genes: LOC9320679 or LOC9305530 or LOC9321144
   KEGG R01975

3. N6-(L-1,3-Dicarboxypropyl)-L-lysine:NAD+ oxidoreductase, EC 1.5.1.9
   H2O + L-saccharopine + NAD(+) <=> H(+) + NADH(2-) + allysine zwitterion + L-glutamate  (intracellular)
   Genes: LOC9305293
   KEGG R02313

4. L-2-Aminoadipate-6-semialdehyde:NAD+ 6-oxidoreductase, EC 1.2.1.-, 1.2.1.31
   H2O + allysine zwitterion + NAD(+) <=> 2 H(+) + NADH(2-) + L-2-aminoadipate  (intracellular)
   Genes: LOC9327851
   KEGG R03102

5. L-2-Aminoadipate-6-semialdehyde:NADP+ 6-oxidoreductase, EC 1.2.1.31
   H2O + allysine zwitterion + NADP(+) <=> 2 H(+) + L-2-aminoadipate + NADPH  (intracellular)
   Genes: LOC9327851
   KEGG R03103

6. 4-Trimethylammoniobutanal:NAD+ 1-oxidoreductase, EC 1.2.1.3, 1.2.1.47
   H2O + NAD(+) + 4-trimethylammoniobutanal <=> 2 H(+) + NADH(2-) + 4-(trimethylammonio)butanoate  (intracellular)
   Genes: LOC9326659 or LOC9327851 or LOC9323192 or LOC9313658 or LOC9303098 or LOC9305234
   KEGG R03283

7. Butanoyl-CoA:(acceptor) 2,3-oxidoreductase, EC 1.3.1.44, 1.3.8.1, 1.3.99.2
   H(+) + NADH(2-) + crotonoyl-CoA(4-) <=> butanoyl-CoA + NAD(+)  (intracellular)
   Genes: LOC9328396 or LOC9320677 or LOC9312174 or LOC9304175 or LOC9325662 or LOC9317475 or LOC9302722
   KEGG R01171

8. N6-(L-1,3-Dicarboxypropyl)-L-lysine:NAD+ oxidoreductase (L-lysine-forming), EC 1.5.1.7
   H2O + L-saccharopine + NAD(+) <=> H(+) + NADH(2-) + 2-oxoglutarate + L-lysinium(1+)  (intracellular)
   Genes: LOC9305293
   KEGG R00715

9. N6-(L-1,3-Dicarboxypropyl)-L-lysine:NADP+ oxidoreductase (L-lysine-forming), EC 1.5.1.7, 1.5.1.8
   H2O + L-saccharopine + NADP(+) <=> H(+) + 2-oxoglutarate + NADPH + L-lysinium(1+)  (intracellular)
   Genes: LOC9305293
   KEGG R00716

10. N6-(L-1,3-Dicarboxypropyl)-L-lysine:NADP+ oxidoreductase, EC 1.5.1.10, 1.5.1.9
   H2O + L-saccharopine + NADP(+) <=> H(+) + allysine zwitterion + NADPH + L-glutamate  (intracellular)
   Genes: LOC9305293
   KEGG R02315

11. Acetyl-CoA:acetyl-CoA C-acetyltransferase, EC 2.3.1.16, 2.3.1.9
   CoA + acetoacetyl-CoA(4-) <=> 2 acetyl-CoA(4-)  (intracellular)
   Genes: LOC9299401 or LOC9299957
   KEGG R00238

12. S-adenosyl-L-methionine:cytochrome-c-L-lysine N6-methyltransferase, EC 2.1.1.43, 2.1.1.59, 2.1.1.60
   S-adenosyl-L-homocysteine + Protein N6,N6,N6-trimethyl-L-lysine <=> S-adenosyl-L-methionine + protein N6,N6-dimethyl-L-lysine  (intracellular)
   Genes: ARALYDRAFT_312743 or LOC9299204 or ARALYDRAFT_344061 or LOC9316154 or LOC9314375 or LOC9307195 or LOC9309710 or LOC9314698 or LOC9314856 or LOC9323536 or LOC9317341 or LOC9317447
   KEGG R04867

13. S-adenosyl-L-methionine:cytochrome-c-L-lysine N6-methyltransferase, EC 2.1.1.43, 2.1.1.59, 2.1.1.60
   S-adenosyl-L-homocysteine + protein N6,N6-dimethyl-L-lysine <=> S-adenosyl-L-methionine + Protein N6-methyl-L-lysine  (intracellular)
   Genes: ARALYDRAFT_312743 or LOC9299204 or ARALYDRAFT_344061 or LOC9316154 or LOC9314375 or LOC9307195 or LOC9309710 or LOC9314698 or LOC9314856 or LOC9323536 or LOC9317341 or LOC9317447
   KEGG R04866

14. R03875, EC 2.1.1.43, 2.1.1.59, 2.1.1.60
   H(+) + S-adenosyl-L-homocysteine + Protein N6-methyl-L-lysine <=> S-adenosyl-L-methionine + Protein lysine  (intracellular)
   Genes: ARALYDRAFT_312743 or LOC9299204 or ARALYDRAFT_344061 or LOC9316154 or LOC9314375 or LOC9307195 or LOC9309710 or LOC9314698 or LOC9314856 or LOC9323536 or LOC9317341 or LOC9317447
   KEGG R03875

15. 2-Oxoadipate:lipoamde 2-oxidoreductase(decarboxylating and acceptor-succinylating), EC 1.2.4.2
   2 H(+) + 2-oxoadipate(2-) + Enzyme N6-(lipoyl)lysine <=> CO(2) + [Dihydrolipoyllysine-residue succinyltransferase] S-glutaryldihydrolipoyllysine  (intracellular)
   Genes: LOC9314101 or LOC9302761
   KEGG R01940

16. Glutaryl-CoA:dihydrolipoamide S-succinyltransferase, EC 2.3.1.61
   dihydrolipoylprotein + glutaryl-CoA(5-) <=> CoA + [Dihydrolipoyllysine-residue succinyltransferase] S-glutaryldihydrolipoyllysine  (intracellular)
   Genes: LOC9305659 or LOC9300449
   KEGG R02571

Subsystem: Lysine degradation